Lysine biosynthesis - Pseudomonas batumici
KEGG pathway pbam00300
Organism: Pseudomonas batumici (Prokaryotes > Bacteria > other Gammaproteobacteria > Pseudomonas)
Genes are placed on KEGG's reference pathway by orthology. The organism may not use every step.
Only part of this genome's gene assignments is listed here.
Class: Metabolism > Amino acid metabolism

Lysine biosynthesis, succinyl-DAP pathway, aspartate => lysine (module M00016, complete in this genome)
1) L-Aspartate => 4-Phospho-L-aspartate. ATP + L-Aspartate <=> ADP + 4-Phospho-L-aspartate (R00480, EC 2.7.2.4). Catalysed by aspartate kinase: NUH87_24075.
2) 4-Phospho-L-aspartate => L-Aspartate 4-semialdehyde. L-Aspartate 4-semialdehyde + Orthophosphate + NADP+ <=> 4-Phospho-L-aspartate + NADPH + H+ (R02291, EC 1.2.1.11). Catalysed by aspartate-semialdehyde dehydrogenase: asd (NUH87_07710).
3) L-Aspartate 4-semialdehyde => (2S,4S)-4-Hydroxy-2,3,4,5-tetrahydrodipicolinate. L-Aspartate 4-semialdehyde + Pyruvate <=> (2S,4S)-4-Hydroxy-2,3,4,5-tetrahydrodipicolinate + H2O (R10147, EC 4.3.3.7). Catalysed by 4-hydroxy-tetrahydrodipicolinate synthase: dapA (NUH87_00205), dapA (NUH87_05750), dapA (NUH87_10195).
4) (2S,4S)-4-Hydroxy-2,3,4,5-tetrahydrodipicolinate => 2,3,4,5-Tetrahydrodipicolinate. 2,3,4,5-Tetrahydrodipicolinate + NAD+ + H2O <=> (2S,4S)-4-Hydroxy-2,3,4,5-tetrahydrodipicolinate + NADH + H+ (R04198, EC 1.17.1.8). Catalysed by 4-hydroxy-tetrahydrodipicolinate reductase: dapB (NUH87_14225). Alternatively: 2,3,4,5-Tetrahydrodipicolinate + NADP+ + H2O <=> (2S,4S)-4-Hydroxy-2,3,4,5-tetrahydrodipicolinate + NADPH + H+ (R04199, EC 1.17.1.8). Catalysed by 4-hydroxy-tetrahydrodipicolinate reductase: dapB.
5) 2,3,4,5-Tetrahydrodipicolinate => N-Succinyl-2-L-amino-6-oxoheptanedioate. Succinyl-CoA + 2,3,4,5-Tetrahydrodipicolinate + H2O <=> CoA + N-Succinyl-2-L-amino-6-oxoheptanedioate (R04365, EC 2.3.1.117). Catalysed by 2,3,4,5-tetrahydropyridine-2,6-dicarboxylate N-succinyltransferase: dapD (NUH87_11625).
6) N-Succinyl-2-L-amino-6-oxoheptanedioate <=> N-Succinyl-LL-2,6-diaminoheptanedioate. N-Succinyl-LL-2,6-diaminoheptanedioate + 2-Oxoglutarate <=> N-Succinyl-2-L-amino-6-oxoheptanedioate + L-Glutamate (R04475, EC 2.6.1.17). Catalysed by acetylornithine/N-succinyldiaminopimelate aminotransferase: NUH87_22435; N-succinyldiaminopimelate aminotransferase: dapC (NUH87_11610).
7) N-Succinyl-LL-2,6-diaminoheptanedioate => LL-2,6-Diaminoheptanedioate. N-Succinyl-LL-2,6-diaminoheptanedioate + H2O <=> Succinate + LL-2,6-Diaminoheptanedioate (R02734, EC 3.5.1.18). Catalysed by succinyl-diaminopimelate desuccinylase: dapE (NUH87_11650).
8) LL-2,6-Diaminoheptanedioate <=> meso-2,6-Diaminoheptanedioate. Reaction R02735.
9) meso-2,6-Diaminoheptanedioate => L-Lysine. meso-2,6-Diaminoheptanedioate <=> L-Lysine + CO2 (R00451, EC 4.1.1.20). Catalysed by diaminopimelate decarboxylase: lysA (NUH87_13180), lysA (NUH87_18240).

Further reactions
- meso-2,6-Diaminoheptanedioate => UDP-N-acetylmuramoyl-L-alanyl-gamma-D-glutamyl-meso-2,6-diaminopimelate. ATP + UDP-N-acetylmuramoyl-L-alanyl-D-glutamate + meso-2,6-Diaminoheptanedioate <=> ADP + Orthophosphate + UDP-N-acetylmuramoyl-L-alanyl-gamma-D-glutamyl-meso-2,6-diaminopimelate (R02788, EC 6.3.2.13). Catalysed by UDP-N-acetylmuramoyl-L-alanyl-D-glutamate--2,6-diaminopimelate ligase: NUH87_22225.
- UDP-N-acetylmuramoyl-L-alanyl-gamma-D-glutamyl-meso-2,6-diaminopimelate => UDP-N-acetylmuramoyl-L-alanyl-D-glutamyl-6-carboxy-L-lysyl-D-alanyl-D-alanine. ATP + UDP-N-acetylmuramoyl-L-alanyl-gamma-D-glutamyl-meso-2,6-diaminopimelate + D-Alanyl-D-alanine <=> ADP + Orthophosphate + UDP-N-acetylmuramoyl-L-alanyl-D-glutamyl-6-carboxy-L-lysyl-D-alanyl-D-alanine (R04617, EC 6.3.2.10). Catalysed by UDP-N-acetylmuramoyl-tripeptide--D-alanyl-D-alanine ligase: murF (NUH87_22230).

Modules complete in this genome
- Lysine biosynthesis, succinyl-DAP pathway, aspartate => lysine (M00016)
